Trehalose biosynthesis in Nitrococcus mobilis Nb-231

Class: Glycan biosynthesis. Proteins placed by automatic annotation (unreviewed entries).

Member: trehalose-phosphatase (EC 3.1.3.12). Genes: NB231_05065 (A4BQ97)
  alpha,alpha-trehalose 6-phosphate + H2O = alpha,alpha-trehalose + phosphate [RHEA:23420]
Other members. Genes: NB231_16463 (A4BM93)
